Pathway: Carbon fixation in photosynthetic organisms - Tripterygium wilfordii (thunder duke vine)
KEGG pathway twl00710
Organism: Tripterygium wilfordii (thunder duke vine) (Eukaryotes > Plants > Eudicots > Bittersweet family)
Projected from a reference pathway through KEGG orthologs, so not all of it need apply to this organism.
Class: Metabolism > Energy metabolism

## C4-dicarboxylic acid cycle, NAD - malic enzyme type (module M00171, complete in this genome)
1) Phosphoenolpyruvate => Oxaloacetate. Orthophosphate + Oxaloacetate <=> H2O + Phosphoenolpyruvate + CO2 (R00345, EC 4.1.1.31). Catalysed by phosphoenolpyruvate carboxylase: 119982176, 119988729, 119989540, 120016862.
2) Oxaloacetate <=> L-Aspartate. L-Aspartate + 2-Oxoglutarate <=> Oxaloacetate + L-Glutamate (R00355, EC 2.6.1.1). Catalysed by aspartate aminotransferase, cytoplasmic: 119992582, 119992813, 119996230, 120005743; aspartate aminotransferase, mitochondrial: 119981724, 120012778.
3) L-Aspartate <=> Oxaloacetate. Reaction R00355 (119992582, 119992813, 119996230, 120005743, 119981724, 120012778), as in step 2 of module M00171.
4) Oxaloacetate => (S)-Malate. (S)-Malate + NAD+ <=> Oxaloacetate + NADH + H+ (R00342, EC 1.1.1.37). Catalysed by malate dehydrogenase: 119984746, 120012362, 120014536; malate dehydrogenase: 119980912, 119982237, 119986259, 119989032, 120011834, 120016968.
5) (S)-Malate => Pyruvate. (S)-Malate + NAD+ <=> Pyruvate + CO2 + NADH + H+ (R00214, EC 1.1.1.39). Catalysed by malate dehydrogenase (decarboxylating): 119982702, 120003883, 120004431.
6) Pyruvate <=> L-Alanine. L-Alanine + 2-Oxoglutarate <=> Pyruvate + L-Glutamate (R00258, EC 2.6.1.2). Catalysed by alanine transaminase: 119982830, 120001684, 120004114, 120006892; glutamate--glyoxylate aminotransferase: 119999892.
7) L-Alanine <=> Pyruvate. Reaction R00258 (119982830, 120001684, 120004114, 120006892, 119999892), as in step 6 of module M00171.
8) Pyruvate => Phosphoenolpyruvate. ATP + Pyruvate + Orthophosphate <=> AMP + Phosphoenolpyruvate + Diphosphate (R00206, EC 2.7.9.1). Catalysed by pyruvate, orthophosphate dikinase: 120014427.

## C4-dicarboxylic acid cycle, NADP - malic enzyme type (module M00172, complete in this genome)
1) Phosphoenolpyruvate => Oxaloacetate. Reaction R00345 (119982176, 119988729, 119989540, 120016862), as in step 1 of module M00171.
2) Oxaloacetate => (S)-Malate. (S)-Malate + NADP+ <=> Oxaloacetate + NADPH + H+ (R00343, EC 1.1.1.82). Catalysed by malate dehydrogenase (NADP+): 119988885.
3) (S)-Malate <=> Pyruvate + CO2. (S)-Malate + NADP+ <=> Pyruvate + CO2 + NADPH + H+ (R00216, EC 1.1.1.40). Catalysed by malate dehydrogenase (oxaloacetate-decarboxylating)(NADP+): 119992106, 119996576, 119996612, 120005635, 120006815.
4) Pyruvate => Phosphoenolpyruvate. Reaction R00206 (120014427), as in step 8 of module M00171.

## Reductive pentose phosphate cycle (Calvin cycle) (module M00165, partly present)
1) CO2 + D-Ribulose 1,5-bisphosphate => 3-Phospho-D-glycerate. D-Ribulose 1,5-bisphosphate + CO2 + H2O <=> 2 3-Phospho-D-glycerate (R00024, EC 4.1.1.39). Catalysed by ribulose-bisphosphate carboxylase small chain: 119992640, 119998483, 120012819.
2) 3-Phospho-D-glycerate => 3-Phospho-D-glyceroyl phosphate. ATP + 3-Phospho-D-glycerate <=> ADP + 3-Phospho-D-glyceroyl phosphate (R01512, EC 2.7.2.3). Catalysed by phosphoglycerate kinase: 119989508.
3) 3-Phospho-D-glyceroyl phosphate => D-Glyceraldehyde 3-phosphate. D-Glyceraldehyde 3-phosphate + Orthophosphate + NAD+ <=> 3-Phospho-D-glyceroyl phosphate + NADH + H+ (R01061, EC 1.2.1.12). Catalysed by glyceraldehyde 3-phosphate dehydrogenase (phosphorylating): 119984988, 119989551, 119989756, 119991749, 120000568, 120006813.
4) D-Glyceraldehyde 3-phosphate <=> Glycerone phosphate (R01015, EC 5.3.1.1). Catalysed by triosephosphate isomerase (TIM): 119991067, 119991716, 120001285, 120002809, 120007955.
5) D-Glyceraldehyde 3-phosphate + Glycerone phosphate => D-Fructose 1,6-bisphosphate. D-Fructose 1,6-bisphosphate <=> Glycerone phosphate + D-Glyceraldehyde 3-phosphate (R01068, EC 4.1.2.13). Catalysed by fructose-bisphosphate aldolase, class I: 119982008, 119985415, 119991177, 119993409, 119998698, 120002438, 120002835, 120013352, 120013440.
6) D-Fructose 1,6-bisphosphate => D-Fructose 6-phosphate. D-Fructose 1,6-bisphosphate + H2O <=> D-Fructose 6-phosphate + Orthophosphate (R00762, EC 3.1.3.11). Catalysed by fructose-1,6-bisphosphatase I: 119982142, 119983591, 119984053, 119988575, 119998413.
7) D-Fructose 6-phosphate + D-Glyceraldehyde 3-phosphate => D-Erythrose 4-phosphate + D-Xylulose 5-phosphate. Reaction R01067. No gene is listed for this step.
8) D-Erythrose 4-phosphate + Glycerone phosphate => Sedoheptulose 1,7-bisphosphate. Sedoheptulose 1,7-bisphosphate <=> Glycerone phosphate + D-Erythrose 4-phosphate (R01829, EC 4.1.2.13). Catalysed by fructose-bisphosphate aldolase, class I: 119982008, 119985415, 119991177, 119993409, 119998698, 120002438, 120002835, 120013352, 120013440.
9) From the product of step 7: D-Erythrose 4-phosphate + D-Fructose 6-phosphate => Sedoheptulose 7-phosphate + D-Glyceraldehyde 3-phosphate. Reaction R08575. No gene is listed for this step.
10) From the product of step 8: Sedoheptulose 1,7-bisphosphate => Sedoheptulose 7-phosphate. Sedoheptulose 1,7-bisphosphate + H2O <=> Sedoheptulose 7-phosphate + Orthophosphate (R01845, EC 3.1.3.37). Catalysed by sedoheptulose-bisphosphatase: 119985445.
11) Sedoheptulose 7-phosphate + D-Glyceraldehyde 3-phosphate => D-Ribose 5-phosphate + D-Xylulose 5-phosphate. Reaction R01641. No gene is listed for this step.
12) D-Ribose 5-phosphate <=> D-Ribulose 5-phosphate (R01056, EC 5.3.1.6). Catalysed by ribose 5-phosphate isomerase A: 119991630.
13) From the product of step 11: D-Xylulose 5-phosphate => D-Ribulose 5-phosphate. D-Ribulose 5-phosphate <=> D-Xylulose 5-phosphate (R01529, EC 5.1.3.1). Catalysed by ribulose-phosphate 3-epimerase: 119999409, 120016703.
14) D-Ribulose 5-phosphate => D-Ribulose 1,5-bisphosphate. Reaction R01523. No gene is listed for this step.

## Further reactions
- Oxaloacetate => Phosphoenolpyruvate. ATP + Oxaloacetate <=> ADP + Phosphoenolpyruvate + CO2 (R00341, EC 4.1.1.49). Catalysed by phosphoenolpyruvate carboxykinase (ATP): 119985670, 120011101.

## Modules complete in this genome
- C4-dicarboxylic acid cycle, phosphoenolpyruvate carboxykinase type (M00170)
- C4-dicarboxylic acid cycle, NAD - malic enzyme type (M00171)
- C4-dicarboxylic acid cycle, NADP - malic enzyme type (M00172)
- CAM (Crassulacean acid metabolism), dark (M00168)
- CAM (Crassulacean acid metabolism), light (M00169)
